Organism: Desulfomicrobium baculatum DSM 4028, genome GCF_000023225.1 (Thermodesulfobacteriota); 7 of 12 orthologous groups of one pathway present.

- MenH, 2-succinyl-6-hydroxy-2,4-cyclohexadiene-1-carboxylate synthase (COG0596; EC 4.2.99.20): DBAC_RS05905 (WP_015773363.1, 274 aa)
- MenE/FadK, O-succinylbenzoic acid-CoA ligase (COG0318; EC 6.2.1.26): DBAC_RS02085 (WP_012805613.1, 550 aa), DBAC_RS07425 (WP_015773668.1, 1049 aa), DBAC_RS08080 (WP_015773795.1, 584 aa), DBAC_RS10610 (WP_015774295.1, 545 aa)
- FadM, 1,4-dihydroxy-2-naphthoyl-CoA hydrolase (COG0824; EC 3.1.2.28): DBAC_RS06795 (WP_015773546.1, 143 aa), DBAC_RS16920 (WP_015775545.1, 137 aa)
- MenA, 1,4-dihydroxy-2-naphthoate polyprenyltransferase (COG1575; EC 2.5.1.74): DBAC_RS14610 (WP_015775082.1, 318 aa)
- MqnA, Chorismate dehydratase (COG1427; EC 4.2.1.151): DBAC_RS04000 (WP_015773002.1, 281 aa)
- MtnN, Futalosine hydrolase (COG0775; EC 3.2.2.26): DBAC_RS15060 (WP_015775173.1, 232 aa)
- MqnD, 1,4-dihydroxy-6-naphtoate synthase (COG2107; EC 4.1.-.-): DBAC_RS15065 (WP_015775174.1, 263 aa)
Not found in this genome: MenF (COG1169), MenD (COG1165), MenC (COG1441), MenB (COG0447), Add (COG1816)

Pathway or system: Menaquinone biosynthesis.
